Organism: Triticum turgidum
Source: MapMan bin assignment (PLAZA 5.0)

Genes assigned to this bin (2):
- TRITD5Bv1G099680
- TRITD5Av1G120510

MapMan bin: Cell wall organisation > cellulose > cellulose synthase complex (CSC) > microtubule-dependent CSC insertion > matrix polysaccharide-trafficking kinesin (FRA)
Identifier: 21.1.1.4.4
Parent bin: Cell wall organisation > cellulose > cellulose synthase complex (CSC) > microtubule-dependent CSC insertion
